# Protein homeostasis > protein quality control > ER Quality Control (ERQC) machinery > calnexin/calreticulin chaperone system > CNX-CRT cycle > lectin chaperone (CNX)

Organism: Actinidia chinensis
Source: MapMan bin assignment (PLAZA 5.0)

Genes assigned to this bin (2):
- Actinidia08917
- Actinidia25505

Identifier: 19.1.1.1.1.1
Parent bin: Protein homeostasis > protein quality control > ER Quality Control (ERQC) machinery > calnexin/calreticulin chaperone system > CNX-CRT cycle
